MapMan bin: Protein modification > targeting peptide maturation > endomembrane system > gamma secretase complex > component APH1
Species: Lupinus albus
Database: MapMan bin assignment (PLAZA 5.0)
Identifier: 18.11.1.5.4
Parent bin: Protein modification > targeting peptide maturation > endomembrane system > gamma secretase complex

Genes assigned to this bin (1):
- Lalb_Chr01g0003221
